Lysine metabolism in Sphingobium xenophagum NBRC 107872
Subsystem of EMBL GEMs Sphingobium xenophagum NBRC 107872, a genome-scale metabolic model of Sphingobium xenophagum NBRC 107872. It holds 16 reactions and 9 genes.
The model file names no subsystems; reactions are grouped by the subsystem or pathway that their identifiers have in BiGG, VMH, KEGG or MetaCyc, so a group may be only a fragment of its pathway.

1. Lysine oxygenase, EC 1.13.12.2
   L-Lysine + O2 => CO2 + H+ + H2O + 5-Aminopentanamide  (cytosol)

2. APENTAMAH, EC 3.5.1.30
   H2O + 5-Aminopentanamide => 5-Aminopentanoate + Ammonia  (cytosol)
   Genes: CJD35_RS01555 [WP_017182787_1]

3. 5-aminopentanoate:2-oxoglutarate aminotransferase, EC 2.6.1.48
   2-Oxoglutarate + 5-Aminopentanoate <=> L-Glutamate + 5-Oxopentanoate  (cytosol)
   Genes: WP_019052831.1

4. 2 aminoadipate transaminase, EC 2.6.1.39
   L-Glutamate + 2 Oxoadipate <=> 2-Oxoglutarate + L 2 Aminoadipate  (cytosol)

5. D Lysine2 oxoglutarate aminotransferase
   2-Oxoglutarate + D-Lysine <=> D-Glutamate + 6-Amino-2-oxohexanoate  (cytosol)

6. PPD2CSPp spontaneous cyclization reaction
   6-Amino-2-oxohexanoate <=> H2O + Delta1-Piperideine-2-carboxylate  (cytosol)

7. L PipecolateNADP 2 oxidoreductase, EC 1.5.1.21
   H+ + NADPH + Delta1-Piperideine-2-carboxylate => NADP+ + L-Pipecolate  (cytosol)

8. L Pipecolateoxygen 1 6 oxidoreductase, EC 1.5.3.7
   O2 + L-Pipecolate => H+ + Hydrogen peroxide + 2,3,4,5-Tetrahydropyridine-2-carboxylate  (cytosol)
   Genes: WP_019053325.1

9. AAPSAS, EC 1.2.1.31, 1.4.1.18
   H+ + H2O + 2,3,4,5-Tetrahydropyridine-2-carboxylate <=> L 2 Aminoadipate 6 semialdehyde  (cytosol)

10. L-aminoadipate-semialdehyde dehydrogenase (NADH), EC 1.2.1.31
   H2O + NAD+ + L 2 Aminoadipate 6 semialdehyde => 2 H+ + NADH + L 2 Aminoadipate  (cytosol)

11. Glutarate-semialdehyde:NAD+ oxidoreductase, EC 1.2.1.20
   H2O + NAD+ + 5-Oxopentanoate => 2 H+ + NADH + Glutarate  (cytosol)
   Genes: CJD35_RS11640 [WP_006948571_1] or WP_019053286.1

12. Glutaryl-CoA synthetase, EC 6.2.1.6
   ATP + CoA + Glutarate => ADP + Phosphate + Glutaryl-CoA  (cytosol)
   Genes: WP_019051676.1

13. Glutaryl-CoA dehydrogenase (citosol), EC 1.3.99.7
   FAD + H+ + Glutaryl-CoA => Crotonoyl-CoA + CO2 + FADH2  (cytosol)
   Genes: WP_026149634.1

14. Lysine racemase, EC 5.1.1.9
   L-Lysine <=> D-Lysine  (cytosol)

15. 2 Oxoadipatelipoamde 2 oxidoreductase decarboxylating and acceptor succinylating, EC 1.2.4.2
   H+ + 2 Oxoadipate + Lipoamide => CO2 + S-Glutaryldihydrolipoamide  (cytosol)
   Genes: WP_019051677.1

16. Glutaryl CoAdihydrolipoamide S succinyltransferase, EC 2.3.1.61
   CoA + S-Glutaryldihydrolipoamide => Dihydrolipoamide + Glutaryl-CoA  (cytosol)
   Genes: CJD35_RS01600 [WP_026002304_1]

Genes: CJD35_RS01555, WP_019052831.1, WP_019051676.1, CJD35_RS01600, WP_026149634.1, WP_019053325.1, WP_019051677.1, CJD35_RS11640, WP_019053286.1